Amino Acid Metabolism in Halobacillus halophilus DSM 2266 type strain DSM 2266
Subsystem of EMBL GEMs Halobacillus halophilus DSM 2266 type strain DSM 2266, a genome-scale metabolic model of Halobacillus halophilus DSM 2266 type strain DSM 2266. It holds 3 reactions and 3 genes.
The model file names no subsystems; reactions are grouped by the subsystem or pathway that their identifiers have in BiGG, VMH, KEGG or MetaCyc, so a group may be only a fragment of its pathway.

1. L-alanine dehydrogenase (ALAD_L), EC 1.4.1.1
   L-Alanine + H2O + NAD+ => H+ + NADH + Ammonium + Pyruvate  (cytosol)
   Genes: WP_014644015.1 or WP_014645312.1

2. Pyridoxal-5-phosphate synthase (PLPS)
   Glyceraldehyde 3-phosphate + L-Glutamine + Alpha-D-Ribose 5-phosphate => L-Glutamate + H+ + 3 H2O + Phosphate + Pyridoxal 5'-phosphate  (cytosol)

3. Ornithine transacetylase (ORNTAC), EC 2.3.1.35
   N2-Acetyl-L-ornithine + L-Glutamate <=> N-Acetyl-L-glutamate + Ornithine  (cytosol)
   Genes: WP_014642473.1

Genes: WP_014644015.1, WP_014645312.1, WP_014642473.1